EMBL GEMs Leuconostoc kimchii IMSNU 11154: Sulfur metabolism
Organism: Leuconostoc kimchii IMSNU 11154
4 reactions.
The model file names no subsystems; reactions are grouped by the subsystem or pathway that their identifiers have in BiGG, VMH, KEGG or MetaCyc, so a group may be only a fragment of its pathway.

- 3 H2O + 3 Nicotinamide adenine dinucleotide phosphate + Methanethiol <-> 4 H+ + Methanesulfonate + 3 Nicotinamide adenine dinucleotide phosphate - reduced in the cytosol. Metanesulfonate reductase  NADPH2 (EC 1.8.2.2), no gene assigned.
- H2O + 3'-Phosphoadenylyl sulfate -> 2 H+ + Adenosine 3',5'-bisphosphate + Sulfate in the cytosol. PAPSSH (EC 3.6.2.2), no gene assigned.
- 2 Reduced glutathione + Thiosulfate <-> Oxidized glutathione + Hydrogen sulfide + Sulfite in the cytosol. Thiosulfate Reductase (EC 2.8.1.3), no gene assigned.
- 5 H+ + 3 Nicotinamide adenine dinucleotide phosphate - reduced + Sulfite -> 3 H2O + Hydrogen sulfide + 3 Nicotinamide adenine dinucleotide phosphate in the cytosol. Sulfite reductase (NADPH2) (EC 1.8.1.2), no gene assigned.